UDP-alpha-D-xylose biosynthesis in Oryzias javanicus

Class: Nucleotide-sugar biosynthesis. Proteins placed by automatic annotation (unreviewed entries).

Sub-pathway: UDP-alpha-D-xylose from UDP-alpha-D-glucuronate
Step 1 of 1: UDP-glucuronate decarboxylase (EC 4.1.1.35). Genes: OJAV_G00207270 (A0A437C6M9)
  UDP-alpha-D-glucuronate + H(+) = UDP-alpha-D-xylose + CO2 [RHEA:23916]
